Glycerophospholipid metabolism in Cereibacter ovatus

Class: Membrane lipid metabolism. Proteins placed by automatic annotation (unreviewed entries).

Member: glycerol-3-phosphate dehydrogenase [NAD(P)(+)] (EC 1.1.1.94); glycerol-3-phosphate dehydrogenase (NAD(+)) (EC 1.1.1.8). Genes: gpsA (SAMN05878503_1077, A0A285CV53)
  sn-glycerol 3-phosphate + NAD(+) = dihydroxyacetone phosphate + NADH + H(+) [RHEA:11092]
  sn-glycerol 3-phosphate + NADP(+) = dihydroxyacetone phosphate + NADPH + H(+) [RHEA:11096]
